Organism: Paenibacillus xylanilyticus. Proteins placed by automatic annotation (unreviewed entries).

Member: N-acetylmuramic acid 6-phosphate etherase (EC 4.2.1.126). Genes: murQ (HP552_13310, A0A7Y6BWD2)
  N-acetyl-D-muramate 6-phosphate + H2O = N-acetyl-D-glucosamine 6-phosphate + (R)-lactate [RHEA:26410]

Pathway: N-acetylmuramate degradation (amino-sugar metabolism) in Paenibacillus xylanilyticus.
